UMP biosynthesis via salvage pathway in Paenibacillus donghaensis

Class: Pyrimidine metabolism. Proteins placed by automatic annotation (unreviewed entries).

Sub-pathway: UMP from uracil
Step 1 of 1: uracil phosphoribosyltransferase (EC 2.4.2.9). Genes: upp (B9T62_29565, A0A2Z2KWN7)
  UMP + diphosphate = 5-phospho-alpha-D-ribose 1-diphosphate + uracil [RHEA:13017]

Sub-pathway: UMP from uridine
Step 1 of 1: uridine/cytidine kinase (EC 2.7.1.48). Genes: udk (B9T62_33350, A0A2Z2KTK9)
  cytidine + ATP = CMP + ADP + H(+) [RHEA:24674]
  uridine + ATP = UMP + ADP + H(+) [RHEA:16825]
